DNA damage response > homologous recombination repair (HR) > single-strand annealing (SSA) pathway > protein factor (RAD51B)
Carpinus fangiana, MapMan bin assignment (PLAZA 5.0)

Identifier: 14.3.8.1
Parent bin: DNA damage response > homologous recombination repair (HR) > single-strand annealing (SSA) pathway

Genes assigned to this bin (1):
- Cfa011389
